# Enzyme classification (part 2 of 2)

Organism: Petunia axillaris
Source: MapMan bin assignment (PLAZA 5.0)

Enzyme classification > EC_2 transferases, continued:
Peaxi162Scf00085g00152, Peaxi162Scf01022g00326, Peaxi162Scf01096g00312, Peaxi162Scf00362g00069, Peaxi162Scf00220g00239, Peaxi162Scf00444g00533, Peaxi162Scf00036g00914, Peaxi162Scf00835g00312, Peaxi162Scf00859g00008, Peaxi162Scf00699g00611, Peaxi162Scf01029g00026, Peaxi162Scf00086g00011, Peaxi162Scf00047g00116, Peaxi162Scf00030g00011, Peaxi162Scf00444g00021, Peaxi162Scf00041g01422, Peaxi162Scf00036g00918, Peaxi162Scf00121g02010, Peaxi162Scf00244g01420, Peaxi162Scf00275g00054, Peaxi162Scf00188g01311, Peaxi162Scf00004g00465, Peaxi162Scf01010g00014, Peaxi162Scf00132g00084, Peaxi162Scf00179g00127,
Peaxi162Scf01828g00001, Peaxi162Scf00085g00141, Peaxi162Scf00299g01145, Peaxi162Scf00583g00541, Peaxi162Scf01503g00021, Peaxi162Scf00009g00351, Peaxi162Scf00204g00102, Peaxi162Scf00299g00053, Peaxi162Scf00517g00631, Peaxi162Scf00176g01521, Peaxi162Scf00150g00062, Peaxi162Scf00281g00082, Peaxi162Scf00408g00241, Peaxi162Scf01110g00031, Peaxi162Scf00160g00002, Peaxi162Scf00347g00419, Peaxi162Scf00171g00036, Peaxi162Scf00436g00824, Peaxi162Scf00610g00353, Peaxi162Scf00560g00731, Peaxi162Scf00700g00426, Peaxi162Scf00550g00443, Peaxi162Scf00003g00534, Peaxi162Scf02095g00012, Peaxi162Scf01142g00002,
Peaxi162Scf00170g00096, Peaxi162Scf00393g00712, Peaxi162Scf00427g00031, Peaxi162Scf00612g00137, Peaxi162Scf00160g00126, Peaxi162Scf00224g01110, Peaxi162Scf00011g00172, Peaxi162Scf00011g00029, Peaxi162Scf00064g00629, Peaxi162Scf00008g04510, Peaxi162Scf00938g00118, Peaxi162Scf00007g00012, Peaxi162Scf00610g00349, Peaxi162Scf00636g00042, Peaxi162Scf00299g01143, Peaxi162Scf00408g00242, Peaxi162Scf00003g00487, Peaxi162Scf00404g00022, Peaxi162Scf00017g00158, Peaxi162Scf00286g00539, Peaxi162Scf00192g00613, Peaxi162Scf01038g00145, Peaxi162Scf00450g00613, Peaxi162Scf00036g00819, Peaxi162Scf00423g00119,
Peaxi162Scf00316g00026, Peaxi162Scf00450g00065, Peaxi162Scf00594g00116, Peaxi162Scf00128g00115, Peaxi162Scf63283g00001, Peaxi162Scf01650g00036, Peaxi162Scf00304g00126, Peaxi162Scf00190g00075, Peaxi162Scf00010g00361, Peaxi162Scf01276g00003, Peaxi162Scf00182g01125, Peaxi162Scf00904g00476, Peaxi162Scf00795g00216, Peaxi162Scf61343g00001, Peaxi162Scf00179g00126, Peaxi162Scf01574g00001, Peaxi162Scf43236g00001, Peaxi162Scf00297g00098, Peaxi162Scf00299g00058, Peaxi162Scf00775g00042, Peaxi162Scf00895g00211, Peaxi162Scf00170g01223, Peaxi162Scf00117g00015, Peaxi162Scf00375g00044, Peaxi162Scf00201g00110,
Peaxi162Scf00176g00093, Peaxi162Scf00394g00824, Peaxi162Scf00344g01811, Peaxi162Scf00017g03277, Peaxi162Scf00319g00025, Peaxi162Scf00913g00035, Peaxi162Scf00215g00010, Peaxi162Scf00700g10034, Peaxi162Scf00284g01042, Peaxi162Scf00678g00016, Peaxi162Scf00589g00418, Peaxi162Scf00075g01328, Peaxi162Scf32671g00002, Peaxi162Scf00475g00122, Peaxi162Scf01194g00137, Peaxi162Scf00751g00415, Peaxi162Scf00256g00093, Peaxi162Scf03976g00010, Peaxi162Scf01122g00019, Peaxi162Scf00017g01518, Peaxi162Scf01122g00018, Peaxi162Scf00152g00611, Peaxi162Scf00032g00419, Peaxi162Scf00612g00411, Peaxi162Scf01143g00003,
Peaxi162Scf00460g00076, Peaxi162Scf00078g00838, Peaxi162Scf00017g00131, Peaxi162Scf00487g00064, Peaxi162Scf01169g00214, Peaxi162Scf00021g00192, Peaxi162Scf00446g00414, Peaxi162Scf01750g00001, Peaxi162Scf01108g00121, Peaxi162Scf01739g00001, Peaxi162Scf00014g00613, Peaxi162Scf00160g00102, Peaxi162Scf00224g10118, Peaxi162Scf00757g00002, Peaxi162Scf00053g00003, Peaxi162Scf00427g00022, Peaxi162Scf00450g00007, Peaxi162Scf00081g00125, Peaxi162Scf00111g00022, Peaxi162Scf00028g00273, Peaxi162Scf00170g01011, Peaxi162Scf00149g00063, Peaxi162Scf01194g00138, Peaxi162Scf00254g00513, Peaxi162Scf01305g00010,
Peaxi162Scf00393g00918, Peaxi162Scf00896g00009, Peaxi162Scf00064g01717, Peaxi162Scf01090g00120, Peaxi162Scf00257g00081, Peaxi162Scf00003g05340, Peaxi162Scf00942g00111, Peaxi162Scf00843g00012, Peaxi162Scf00393g00098, Peaxi162Scf00408g00225, Peaxi162Scf00393g00027, Peaxi162Scf01187g00008, Peaxi162Scf00488g00026, Peaxi162Scf00565g00313, Peaxi162Scf00188g00916, Peaxi162Scf00344g00189, Peaxi162Scf00170g00113, Peaxi162Scf00458g00213, Peaxi162Scf00535g00015, Peaxi162Scf00013g00004, Peaxi162Scf00175g10118, Peaxi162Scf00094g00912, Peaxi162Scf00537g00518, Peaxi162Scf01051g00015, Peaxi162Scf08257g00001,
Peaxi162Scf00539g00612, Peaxi162Scf00421g00418, Peaxi162Scf00611g00126, Peaxi162Scf00026g00305, Peaxi162Scf00017g03242, Peaxi162Scf00560g00734, Peaxi162Scf00739g00214, Peaxi162Scf00378g00113, Peaxi162Scf01127g00029, Peaxi162Scf00791g00421, Peaxi162Scf01360g00001, Peaxi162Scf00740g00551, Peaxi162Scf00300g00012, Peaxi162Scf00319g00045, Peaxi162Scf00610g00354, Peaxi162Scf00345g00035, Peaxi162Scf00156g00513, Peaxi162Scf00030g01017, Peaxi162Scf00421g00116, Peaxi162Scf00886g00014, Peaxi162Scf00301g00002, Peaxi162Scf00078g00930, Peaxi162Scf00543g00413, Peaxi162Scf00072g00024, Peaxi162Scf00487g00063,
Peaxi162Scf00010g00005, Peaxi162Scf00354g00224, Peaxi162Scf00253g00133, Peaxi162Scf00082g02211, Peaxi162Scf00299g10111, Peaxi162Scf00060g02315, Peaxi162Scf00078g00747, Peaxi162Scf00076g00078, Peaxi162Scf00258g00732, Peaxi162Scf01106g00006, Peaxi162Scf00128g00842, Peaxi162Scf00408g00234, Peaxi162Scf00009g01534, Peaxi162Scf00825g00025, Peaxi162Scf00991g00039, Peaxi162Scf00517g00634, Peaxi162Scf00185g00084, Peaxi162Scf00724g00072, Peaxi162Scf00413g00315, Peaxi162Scf00110g00028, Peaxi162Scf00175g00036, Peaxi162Scf00160g01333, Peaxi162Scf00583g00516, Peaxi162Scf00789g00015, Peaxi162Scf00372g01312,
Peaxi162Scf00188g00081, Peaxi162Scf00033g01916, Peaxi162Scf00421g00420, Peaxi162Scf00609g00001, Peaxi162Scf00312g00710, Peaxi162Scf00007g00068, Peaxi162Scf00045g01341, Peaxi162Scf00110g00013, Peaxi162Scf00138g00119, Peaxi162Scf00550g00421, Peaxi162Scf33325g00001, Peaxi162Scf00019g02516, Peaxi162Scf00398g00717, Peaxi162Scf00393g00043, Peaxi162Scf00427g00023, Peaxi162Scf00222g00023, Peaxi162Scf00111g00013, Peaxi162Scf00883g00007, Peaxi162Scf00079g00614, Peaxi162Scf34150g00001, Peaxi162Scf00201g00129, Peaxi162Scf00456g00022, Peaxi162Scf00393g00032, Peaxi162Scf00025g02924, Peaxi162Scf00038g02436,
Peaxi162Scf00082g00148, Peaxi162Scf00423g00051, Peaxi162Scf00032g00007, Peaxi162Scf01107g00010, Peaxi162Scf00537g00420, Peaxi162Scf00003g01343, Peaxi162Scf00000g07618, Peaxi162Scf00046g00121, Peaxi162Scf01074g00018, Peaxi162Scf00701g00032, Peaxi162Scf01218g00013, Peaxi162Scf05871g00001, Peaxi162Scf00378g00112, Peaxi162Scf00154g00929, Peaxi162Scf00032g00420, Peaxi162Scf00959g00046, Peaxi162Scf00271g00831, Peaxi162Scf00133g01113, Peaxi162Scf01127g00027, Peaxi162Scf00241g00135, Peaxi162Scf00420g00435, Peaxi162Scf00004g03213, Peaxi162Scf00915g00254, Peaxi162Scf00322g00042, Peaxi162Scf00641g00008,
Peaxi162Scf00732g00136, Peaxi162Scf00405g01313, Peaxi162Scf00637g00001, Peaxi162Scf00378g00120, Peaxi162Scf00111g00032, Peaxi162Scf00258g00098, Peaxi162Scf00948g00019, Peaxi162Scf00003g00335, Peaxi162Scf00129g01335, Peaxi162Scf00668g00117, Peaxi162Scf00492g00012, Peaxi162Scf00401g00415, Peaxi162Scf00011g10241, Peaxi162Scf00085g00166, Peaxi162Scf00012g00254, Peaxi162Scf00299g00421, Peaxi162Scf00276g01315, Peaxi162Scf00169g00514, Peaxi162Scf00401g00617, Peaxi162Scf00807g00214, Peaxi162Scf00007g01728, Peaxi162Scf00295g00097, Peaxi162Scf00985g00017, Peaxi162Scf00166g01042, Peaxi162Scf00457g00215,
Peaxi162Scf00064g00205, Peaxi162Scf00268g00117, Peaxi162Scf00540g00216, Peaxi162Scf00129g01124, Peaxi162Scf00347g00324, Peaxi162Scf00393g00083, Peaxi162Scf00393g00084, Peaxi162Scf00413g00317, Peaxi162Scf00140g01012, Peaxi162Scf00016g00234, Peaxi162Scf01172g00034, Peaxi162Scf00160g01329, Peaxi162Scf03517g00004, Peaxi162Scf00110g01213, Peaxi162Scf00057g00622, Peaxi162Scf00102g00043, Peaxi162Scf00182g00105, Peaxi162Scf00351g00816, Peaxi162Scf00017g01520, Peaxi162Scf00321g00072, Peaxi162Scf00034g00003, Peaxi162Scf00008g00141, Peaxi162Scf00451g00024, Peaxi162Scf00066g00223, Peaxi162Scf00634g00516,
Peaxi162Scf00284g01043, Peaxi162Scf00159g00116, Peaxi162Scf00169g00062, Peaxi162Scf00883g00002, Peaxi162Scf00763g00332, Peaxi162Scf00017g02718, Peaxi162Scf00286g01034, Peaxi162Scf00668g00442, Peaxi162Scf00020g01127, Peaxi162Scf00186g00093, Peaxi162Scf00217g00101, Peaxi162Scf00176g00086, Peaxi162Scf00030g01016, Peaxi162Scf00138g00092, Peaxi162Scf00150g00054, Peaxi162Scf00188g00072, Peaxi162Scf00550g00115, Peaxi162Scf00064g00912, Peaxi162Scf00008g02422, Peaxi162Scf00282g00025, Peaxi162Scf00085g00201, Peaxi162Scf00677g00335, Peaxi162Scf00007g01511, Peaxi162Scf00169g00223, Peaxi162Scf01022g00022,
Peaxi162Scf02097g00023, Peaxi162Scf01442g00002, Peaxi162Scf00269g00135, Peaxi162Scf00150g00043, Peaxi162Scf00362g00342, Peaxi162Scf00347g00714, Peaxi162Scf00588g00051, Peaxi162Scf00555g00211, Peaxi162Scf00020g00728, Peaxi162Scf00305g00081, Peaxi162Scf00375g00013, Peaxi162Scf00245g00011, Peaxi162Scf00003g05245, Peaxi162Scf00549g00015, Peaxi162Scf00047g00235, Peaxi162Scf00180g00127, Peaxi162Scf00135g00117, Peaxi162Scf02530g00001, Peaxi162Scf00089g00427, Peaxi162Scf00052g00210, Peaxi162Scf00942g00123, Peaxi162Scf00003g00316, Peaxi162Scf00375g00003, Peaxi162Scf40508g00001, Peaxi162Scf00699g00062,
Peaxi162Scf00011g00177, Peaxi162Scf00474g00217, Peaxi162Scf01023g00111, Peaxi162Scf00568g00031, Peaxi162Scf00597g00055, Peaxi162Scf00701g00041, Peaxi162Scf00084g00126, Peaxi162Scf00076g01055, Peaxi162Scf00342g00001, Peaxi162Scf00058g00821, Peaxi162Scf00791g00417, Peaxi162Scf00047g01129, Peaxi162Scf00408g00053, Peaxi162Scf00140g00058, Peaxi162Scf00295g01023, Peaxi162Scf00078g00836, Peaxi162Scf00141g01024, Peaxi162Scf00611g00218, Peaxi162Scf00055g02312, Peaxi162Scf00047g01421, Peaxi162Scf00565g00002, Peaxi162Scf00213g00081, Peaxi162Scf01060g00012, Peaxi162Scf00401g00526, Peaxi162Scf00218g00419,
Peaxi162Scf00135g01011, Peaxi162Scf14738g00001, Peaxi162Scf00579g00211, Peaxi162Scf00324g00816, Peaxi162Scf00032g00422, Peaxi162Scf01091g00010, Peaxi162Scf00372g00513, Peaxi162Scf00129g00143, Peaxi162Scf00756g00438, Peaxi162Scf00545g00511, Peaxi162Scf01163g00021, Peaxi162Scf00245g00010, Peaxi162Scf00284g00035, Peaxi162Scf00069g00096, Peaxi162Scf00723g00428, Peaxi162Scf00217g00008, Peaxi162Scf00003g00251, Peaxi162Scf00171g00320, Peaxi162Scf00312g00813, Peaxi162Scf00066g01519, Peaxi162Scf00041g01423, Peaxi162Scf00751g00217, Peaxi162Scf00423g00020, Peaxi162Scf00185g01626, Peaxi162Scf00363g00731,
Peaxi162Scf00072g00621, Peaxi162Scf00286g01048, Peaxi162Scf00064g10024, Peaxi162Scf00381g00038, Peaxi162Scf00240g00028, Peaxi162Scf00032g00035, Peaxi162Scf00258g00316, Peaxi162Scf00198g00710, Peaxi162Scf00363g00003, Peaxi162Scf00458g00210, Peaxi162Scf00128g01754, Peaxi162Scf00390g00075, Peaxi162Scf00071g00835, Peaxi162Scf00299g00103, Peaxi162Scf00636g00031, Peaxi162Scf00225g00014, Peaxi162Scf00003g02440, Peaxi162Scf00120g00037, Peaxi162Scf01378g00122, Peaxi162Scf00309g01023, Peaxi162Scf00128g00116, Peaxi162Scf00460g00049, Peaxi162Scf00003g04132, Peaxi162Scf45515g00001, Peaxi162Scf00772g00115,
Peaxi162Scf00169g00073, Peaxi162Scf00398g00612, Peaxi162Scf00324g00088, Peaxi162Scf01554g00007, Peaxi162Scf00006g04222, Peaxi162Scf00137g00105, Peaxi162Scf00921g00111, Peaxi162Scf00344g00182, Peaxi162Scf00423g00076, Peaxi162Scf00003g00343, Peaxi162Scf00314g00106, Peaxi162Scf00020g00121, Peaxi162Scf00643g00664, Peaxi162Scf00032g02724, Peaxi162Scf00548g00221, Peaxi162Scf00175g01035, Peaxi162Scf00175g01023, Peaxi162Scf59115g00001, Peaxi162Scf00117g00052, Peaxi162Scf00611g00220, Peaxi162Scf00368g00011, Peaxi162Scf00530g00051, Peaxi162Scf00740g00565, Peaxi162Scf00856g00016, Peaxi162Scf00007g02852,
Peaxi162Scf00272g00922, Peaxi162Scf00347g00521, Peaxi162Scf00217g00094, Peaxi162Scf00037g01026, Peaxi162Scf01558g00018, Peaxi162Scf00631g00410, Peaxi162Scf00003g04029, Peaxi162Scf00539g00713, Peaxi162Scf00256g00063, Peaxi162Scf00610g00366, Peaxi162Scf00008g00441, Peaxi162Scf00583g00004, Peaxi162Scf00827g00042, Peaxi162Scf03648g00019, Peaxi162Scf46427g00001, Peaxi162Scf00833g00056, Peaxi162Scf00517g00518, Peaxi162Scf00248g00003, Peaxi162Scf00338g00226, Peaxi162Scf00017g00209, Peaxi162Scf00859g00009, Peaxi162Scf00537g00015, Peaxi162Scf00026g00086, Peaxi162Scf00951g00215, Peaxi162Scf00085g00191,
Peaxi162Scf00015g00024, Peaxi162Scf00393g00717, Peaxi162Scf00798g00002, Peaxi162Scf00015g01033, Peaxi162Scf00275g00036, Peaxi162Scf00791g00430, Peaxi162Scf00176g00104, Peaxi162Scf00224g10116, Peaxi162Scf00703g00228, Peaxi162Scf00376g00036, Peaxi162Scf00949g00113, Peaxi162Scf01060g00110, Peaxi162Scf00047g02449, Peaxi162Scf00393g00718, Peaxi162Scf01586g00008, Peaxi162Scf00017g02717, Peaxi162Scf00610g00361, Peaxi162Scf00699g00646, Peaxi162Scf00047g00218, Peaxi162Scf00275g00085, Peaxi162Scf00145g02113, Peaxi162Scf00170g00103, Peaxi162Scf00257g00118, Peaxi162Scf00379g00518, Peaxi162Scf00190g00715,
Peaxi162Scf00893g00021, Peaxi162Scf00126g01028, Peaxi162Scf00166g00527, Peaxi162Scf00665g00142, Peaxi162Scf00286g00326, Peaxi162Scf00009g03513, Peaxi162Scf00315g00820, Peaxi162Scf00515g00131, Peaxi162Scf00244g00911, Peaxi162Scf00034g00193, Peaxi162Scf00003g00524, Peaxi162Scf00045g00413, Peaxi162Scf00135g00119, Peaxi162Scf00540g00014, Peaxi162Scf00089g00724, Peaxi162Scf00075g01548, Peaxi162Scf00529g00012, Peaxi162Scf00538g00220, Peaxi162Scf00047g01123, Peaxi162Scf39498g00008, Peaxi162Scf00017g00045, Peaxi162Scf00166g00727, Peaxi162Scf00469g00632, Peaxi162Scf00085g00202, Peaxi162Scf00244g00086,
Peaxi162Scf00165g00613, Peaxi162Scf00830g00067, Peaxi162Scf00460g00093, Peaxi162Scf00420g00853, Peaxi162Scf00807g00217, Peaxi162Scf00202g00187

Enzyme classification > EC_3 hydrolases (261):
Peaxi162Scf00000g61002, Peaxi162Scf00001g00333, Peaxi162Scf00001g00471, Peaxi162Scf00001g00611, Peaxi162Scf00001g04517, Peaxi162Scf00001g04616, Peaxi162Scf00001g04617, Peaxi162Scf00001g05617, Peaxi162Scf00003g00418, Peaxi162Scf00003g04834, Peaxi162Scf00004g00361, Peaxi162Scf00004g00364, Peaxi162Scf00004g00374, Peaxi162Scf00004g00375, Peaxi162Scf00004g00377, Peaxi162Scf00008g04311, Peaxi162Scf00009g00347, Peaxi162Scf00011g01631, Peaxi162Scf00012g00108, Peaxi162Scf00013g00048, Peaxi162Scf00016g00836, Peaxi162Scf00016g01112, Peaxi162Scf00017g03210, Peaxi162Scf00017g03273, Peaxi162Scf00019g03119,
Peaxi162Scf00020g00511, Peaxi162Scf00020g00526, Peaxi162Scf00020g00614, Peaxi162Scf00023g01217, Peaxi162Scf00024g01424, Peaxi162Scf00026g00209, Peaxi162Scf00030g00044, Peaxi162Scf00032g00102, Peaxi162Scf00032g00106, Peaxi162Scf00032g00921, Peaxi162Scf00036g01811, Peaxi162Scf00037g00423, Peaxi162Scf00037g00515, Peaxi162Scf00038g02248, Peaxi162Scf00041g00317, Peaxi162Scf00045g00450, Peaxi162Scf00045g02532, Peaxi162Scf00046g00171, Peaxi162Scf00046g00238, Peaxi162Scf00046g00239, Peaxi162Scf00046g02010, Peaxi162Scf00046g02619, Peaxi162Scf00047g01312, Peaxi162Scf00047g02225, Peaxi162Scf00047g02238,
Peaxi162Scf00053g00618, Peaxi162Scf00057g02720, Peaxi162Scf00058g00078, Peaxi162Scf00058g00138, Peaxi162Scf00058g00614, Peaxi162Scf00065g01129, Peaxi162Scf00071g01143, Peaxi162Scf00071g01212, Peaxi162Scf00071g01213, Peaxi162Scf00073g00163, Peaxi162Scf00073g00717, Peaxi162Scf00073g00718, Peaxi162Scf00073g00719, Peaxi162Scf00074g00424, Peaxi162Scf00074g01024, Peaxi162Scf00074g01824, Peaxi162Scf00076g00025, Peaxi162Scf00076g00919, Peaxi162Scf00079g00137, Peaxi162Scf00081g00049, Peaxi162Scf00089g00131, Peaxi162Scf00089g01220, Peaxi162Scf00096g00825, Peaxi162Scf00100g00325, Peaxi162Scf00102g00925,
Peaxi162Scf00106g01117, Peaxi162Scf00115g01224, Peaxi162Scf00117g00017, Peaxi162Scf00118g02017, Peaxi162Scf00120g00215, Peaxi162Scf00128g00548, Peaxi162Scf00130g00093, Peaxi162Scf00130g00828, Peaxi162Scf00130g00829, Peaxi162Scf00133g00726, Peaxi162Scf00133g01213, Peaxi162Scf00140g01133, Peaxi162Scf00140g01134, Peaxi162Scf00140g01136, Peaxi162Scf00140g01220, Peaxi162Scf00140g01221, Peaxi162Scf00140g01338, Peaxi162Scf00146g00812, Peaxi162Scf00146g00813, Peaxi162Scf00147g00710, Peaxi162Scf00149g00222, Peaxi162Scf00153g00115, Peaxi162Scf00155g00069, Peaxi162Scf00157g01528, Peaxi162Scf00159g00083,
Peaxi162Scf00160g00069, Peaxi162Scf00169g00822, Peaxi162Scf00171g00044, Peaxi162Scf00174g00101, Peaxi162Scf00174g00141, Peaxi162Scf00177g00093, Peaxi162Scf00185g00822, Peaxi162Scf00189g00117, Peaxi162Scf00189g00127, Peaxi162Scf00191g01426, Peaxi162Scf00192g00822, Peaxi162Scf00195g00314, Peaxi162Scf00195g01014, Peaxi162Scf00195g01017, Peaxi162Scf00207g00148, Peaxi162Scf00207g00838, Peaxi162Scf00213g01314, Peaxi162Scf00216g01314, Peaxi162Scf00217g00313, Peaxi162Scf00217g00314, Peaxi162Scf00217g00810, Peaxi162Scf00223g00003, Peaxi162Scf00225g00221, Peaxi162Scf00227g00109, Peaxi162Scf00228g00020,
Peaxi162Scf00237g01412, Peaxi162Scf00246g01122, Peaxi162Scf00254g00511, Peaxi162Scf00254g00517, Peaxi162Scf00261g00149, Peaxi162Scf00261g00157, Peaxi162Scf00270g01010, Peaxi162Scf00271g00827, Peaxi162Scf00272g00074, Peaxi162Scf00285g00213, Peaxi162Scf00286g00321, Peaxi162Scf00286g00644, Peaxi162Scf00293g00719, Peaxi162Scf00299g00530, Peaxi162Scf00307g00117, Peaxi162Scf00314g00234, Peaxi162Scf00314g00942, Peaxi162Scf00320g00616, Peaxi162Scf00320g00617, Peaxi162Scf00322g00915, Peaxi162Scf00328g00724, Peaxi162Scf00329g00410, Peaxi162Scf00329g00431, Peaxi162Scf00332g00748, Peaxi162Scf00332g00779,
Peaxi162Scf00339g00086, Peaxi162Scf00345g00066, Peaxi162Scf00346g00416, Peaxi162Scf00346g00417, Peaxi162Scf00347g00041, Peaxi162Scf00347g00056, Peaxi162Scf00347g00419, Peaxi162Scf00347g00420, Peaxi162Scf00347g00521, Peaxi162Scf00351g00074, Peaxi162Scf00355g00021, Peaxi162Scf00355g00023, Peaxi162Scf00357g00524, Peaxi162Scf00359g01225, Peaxi162Scf00362g00143, Peaxi162Scf00377g00719, Peaxi162Scf00378g00010, Peaxi162Scf00378g00011, Peaxi162Scf00378g00116, Peaxi162Scf00378g00117, Peaxi162Scf00392g00728, Peaxi162Scf00397g00041, Peaxi162Scf00399g00038, Peaxi162Scf00400g00047, Peaxi162Scf00417g01021,
Peaxi162Scf00427g00073, Peaxi162Scf00427g00311, Peaxi162Scf00431g00110, Peaxi162Scf00444g00074, Peaxi162Scf00444g00075, Peaxi162Scf00444g00121, Peaxi162Scf00444g00713, Peaxi162Scf00451g00323, Peaxi162Scf00452g00123, Peaxi162Scf00459g00123, Peaxi162Scf00468g00724, Peaxi162Scf00474g00213, Peaxi162Scf00485g00104, Peaxi162Scf00486g00089, Peaxi162Scf00487g00312, Peaxi162Scf00493g00221, Peaxi162Scf00519g00512, Peaxi162Scf00526g00525, Peaxi162Scf00527g00026, Peaxi162Scf00527g00323, Peaxi162Scf00536g00006, Peaxi162Scf00552g00007, Peaxi162Scf00552g00512, Peaxi162Scf00560g00617, Peaxi162Scf00560g00627,
Peaxi162Scf00565g00510, Peaxi162Scf00578g00525, Peaxi162Scf00591g00027, Peaxi162Scf00637g00012, Peaxi162Scf00643g00004, Peaxi162Scf00647g00131, Peaxi162Scf00658g00634, Peaxi162Scf00678g00004, Peaxi162Scf00683g00241, Peaxi162Scf00698g00018, Peaxi162Scf00698g00042, Peaxi162Scf00710g00528, Peaxi162Scf00715g00217, Peaxi162Scf00733g00035, Peaxi162Scf00733g00036, Peaxi162Scf00739g10014, Peaxi162Scf00740g00244, Peaxi162Scf00753g00440, Peaxi162Scf00764g00013, Peaxi162Scf00774g00016, Peaxi162Scf00774g00126, Peaxi162Scf00788g00312, Peaxi162Scf00801g00033, Peaxi162Scf00811g00453, Peaxi162Scf00876g00439,
Peaxi162Scf00886g00018, Peaxi162Scf00891g00011, Peaxi162Scf00892g00124, Peaxi162Scf00921g00242, Peaxi162Scf00928g00129, Peaxi162Scf00940g00412, Peaxi162Scf00944g00136, Peaxi162Scf00953g00415, Peaxi162Scf00998g00140, Peaxi162Scf00998g00142, Peaxi162Scf01058g00161, Peaxi162Scf01069g00214, Peaxi162Scf01090g00011, Peaxi162Scf01090g00012, Peaxi162Scf01114g00012, Peaxi162Scf01116g00219, Peaxi162Scf01139g00005, Peaxi162Scf01205g00190, Peaxi162Scf01211g00129, Peaxi162Scf01240g00005, Peaxi162Scf01242g00133, Peaxi162Scf01242g00142, Peaxi162Scf01256g00009, Peaxi162Scf01287g00010, Peaxi162Scf01342g00005,
Peaxi162Scf01343g00012, Peaxi162Scf01365g00032, Peaxi162Scf01535g00003, Peaxi162Scf01645g00001, Peaxi162Scf02490g00007, Peaxi162Scf16070g00001, Peaxi162Scf17525g00001, Peaxi162Scf30842g00001, Peaxi162Scf45352g00003, Peaxi162Scf49127g00001, Peaxi162Scf61242g00001

Enzyme classification > EC_4 lyases (51):
Peaxi162Scf00014g00030, Peaxi162Scf00014g02412, Peaxi162Scf00014g02417, Peaxi162Scf00014g02419, Peaxi162Scf00014g02733, Peaxi162Scf00017g03134, Peaxi162Scf00024g00132, Peaxi162Scf00024g00143, Peaxi162Scf00024g01313, Peaxi162Scf00060g00620, Peaxi162Scf00098g00141, Peaxi162Scf00102g01343, Peaxi162Scf00109g00088, Peaxi162Scf00110g01814, Peaxi162Scf00119g00116, Peaxi162Scf00121g02434, Peaxi162Scf00124g00810, Peaxi162Scf00124g00817, Peaxi162Scf00152g01636, Peaxi162Scf00154g00101, Peaxi162Scf00184g00511, Peaxi162Scf00192g00920, Peaxi162Scf00232g00116, Peaxi162Scf00336g00142, Peaxi162Scf00432g00054,
Peaxi162Scf00433g00096, Peaxi162Scf00450g00863, Peaxi162Scf00538g00234, Peaxi162Scf00540g10015, Peaxi162Scf00554g00019, Peaxi162Scf00602g00515, Peaxi162Scf00620g00121, Peaxi162Scf00717g00215, Peaxi162Scf00717g00218, Peaxi162Scf00763g00412, Peaxi162Scf00950g00077, Peaxi162Scf00950g00611, Peaxi162Scf01010g00129, Peaxi162Scf01010g00215, Peaxi162Scf01029g00036, Peaxi162Scf01058g00157, Peaxi162Scf01183g00133, Peaxi162Scf01261g00128, Peaxi162Scf01261g00136, Peaxi162Scf01261g10013, Peaxi162Scf01378g00122, Peaxi162Scf02936g00001, Peaxi162Scf03920g00004, Peaxi162Scf33985g00003, Peaxi162Scf36659g00002,
Peaxi162Scf82847g00001

Enzyme classification > EC_5 isomerases (9):
Peaxi162Scf00026g00297, Peaxi162Scf00070g00028, Peaxi162Scf00172g00079, Peaxi162Scf00347g00020, Peaxi162Scf00353g00744, Peaxi162Scf00359g01222, Peaxi162Scf00452g00848, Peaxi162Scf00722g00412, Peaxi162Scf00942g00127

Enzyme classification > EC_6 ligases (14):
Peaxi162Scf00016g01142, Peaxi162Scf00021g00818, Peaxi162Scf00074g00929, Peaxi162Scf00182g00085, Peaxi162Scf00231g01116, Peaxi162Scf00269g00514, Peaxi162Scf00558g00043, Peaxi162Scf00571g00521, Peaxi162Scf00753g00332, Peaxi162Scf00756g00110, Peaxi162Scf00770g00126, Peaxi162Scf00786g00434, Peaxi162Scf02754g00004, Peaxi162Scf03009g00002

Identifier: 50
Child terms with annotated genes: Enzyme classification > EC_1 oxidoreductases (739); Enzyme classification > EC_2 transferases (781); Enzyme classification > EC_3 hydrolases (261); Enzyme classification > EC_4 lyases (51); Enzyme classification > EC_5 isomerases (9); Enzyme classification > EC_6 ligases (14)
